Glycerophospholipid metabolism in Halomonas shengliensis

Class: Membrane lipid metabolism. Proteins placed by automatic annotation (unreviewed entries).

Member: glycerol-3-phosphate dehydrogenase [NAD(P)(+)] (EC 1.1.1.94); glycerol-3-phosphate dehydrogenase (NAD(+)) (EC 1.1.1.8). Genes: gpsA (SAMN04487957_104289, A0A1H0HS26)
  sn-glycerol 3-phosphate + NAD(+) = dihydroxyacetone phosphate + NADH + H(+) [RHEA:11092]
  sn-glycerol 3-phosphate + NADP(+) = dihydroxyacetone phosphate + NADPH + H(+) [RHEA:11096]
